Organism: Oryza officinalis

Inferred computationally, by protein orthology, from the curated rice pathway; names of forms and residue numbers follow that pathway's proteins.

Steps:

(1) Transcription of OsETR2
Outputs: Homologues of OsETR2
Takes place in: nucleoplasm
Where:
  Homologues of OsETR2 = any of OfLcomp19669_c0_seq1, OfLcomp24551_c0_seq1

Participating genes (2): OfLcomp19669_c0_seq1, OfLcomp24551_c0_seq1

Name of the pathway: Ethylene mediated signaling
Plant Reactome R-OOF-5225756; GO: ethylene-activated signaling pathway (GO:0009873)

Part of: Ethylene biosynthesis and signaling